Organism: Amborella trichopoda
Source: AmborellaCyc enzyme list, placed on PMN pathways by enzyme name (computationally predicted pathway/genome database)

Reaction steps:
1. a CDP-diacylglycerol + myo-inositol => a 1-phosphatidyl-1D-myo-inositol + CMP + H+ (EC 2.7.8.11)
   enzyme: phosphatidylinositol synthase, encoded by V1.0_SCAFFOLD00101.7
2. a 1-phosphatidyl-1D-myo-inositol + ATP => a 1-phosphatidyl-1D-myo-inositol 3-phosphate + ADP + H+ (EC 2.7.1.137)
   enzyme: phosphatidylinositol 3-kinase, encoded by V1.0_SCAFFOLD00010.246, V1.0_SCAFFOLD00095.152, V1.0_SCAFFOLD00028.115
3. a 1-phosphatidyl-1D-myo-inositol 3-phosphate + ATP => 1-phosphatidyl-1D-myo-inositol 3,5-bisphosphate + ADP + H+ (EC 2.7.1.150)
   enzyme: phosphatidylinositol-3-phosphate 5-kinase, encoded by V1.0_SCAFFOLD00045.234, V1.0_SCAFFOLD00129.65, V1.0_SCAFFOLD00135.65, V1.0_SCAFFOLD00135.66, V1.0_SCAFFOLD00135.67, V1.0_SCAFFOLD00070.134
   follows step 4
4. 1-phosphatidyl-1D-myo-inositol 3,5-bisphosphate + H2O => a 1-phosphatidyl-1D-myo-inositol 3-phosphate + phosphate (EC 3.1.3)
   enzyme: PI(3,5)P25'phosphatase, encoded by V1.0_SCAFFOLD00059.155, V1.0_SCAFFOLD00045.124, V1.0_SCAFFOLD00106.8, V1.0_SCAFFOLD00003.151
5. a 1-phosphatidyl-1D-myo-inositol + ATP => a 1-phosphatidyl-1D-myo-inositol 4-phosphate + ADP + H+ (EC 2.7.1.67)
   enzyme: phosphatidylinositol 4-kinase, encoded by V1.0_SCAFFOLD00064.50, V1.0_SCAFFOLD00053.179, V1.0_SCAFFOLD00006.153, V1.0_SCAFFOLD00021.250, V1.0_SCAFFOLD00079.21
   follows step 1
6. a 1-phosphatidyl-1D-myo-inositol 4-phosphate + ATP => a 1-phosphatidyl-1D-myo-inositol 4,5-bisphosphate + ADP + H+ (EC 2.7.1.68)
   enzyme: phosphatidylinositol 4 phosphate 5 kinase, encoded by V1.0_SCAFFOLD00157.37, V1.0_SCAFFOLD00173.4, V1.0_SCAFFOLD00162.38, V1.0_SCAFFOLD00124.29, V1.0_SCAFFOLD00044.12, V1.0_SCAFFOLD00002.22, V1.0_SCAFFOLD00002.126
7. a 1-phosphatidyl-1D-myo-inositol 4,5-bisphosphate + ATP => 1-phosphatidyl-1D-myo-inositol 3,4,5-trisphosphate + ADP + H+ (EC 2.7.1.153)
   no enzyme is linked to this step in the database
8. a 1-phosphatidyl-1D-myo-inositol 4-phosphate + ATP => a 1-phosphatidyl-1D-myo-inositol 3,4-bisphosphate + ADP + H+ (EC 2.7.1.154)
   no enzyme is linked to this step in the database
   follows step 5

Genes (26): V1.0_SCAFFOLD00101.7, V1.0_SCAFFOLD00010.246, V1.0_SCAFFOLD00095.152, V1.0_SCAFFOLD00028.115, V1.0_SCAFFOLD00045.234, V1.0_SCAFFOLD00129.65, V1.0_SCAFFOLD00135.65, V1.0_SCAFFOLD00135.66, V1.0_SCAFFOLD00135.67, V1.0_SCAFFOLD00070.134, V1.0_SCAFFOLD00059.155, V1.0_SCAFFOLD00045.124, V1.0_SCAFFOLD00106.8, V1.0_SCAFFOLD00003.151, V1.0_SCAFFOLD00064.50, V1.0_SCAFFOLD00053.179, V1.0_SCAFFOLD00006.153, V1.0_SCAFFOLD00021.250, V1.0_SCAFFOLD00079.21, V1.0_SCAFFOLD00157.37, V1.0_SCAFFOLD00173.4, V1.0_SCAFFOLD00162.38, V1.0_SCAFFOLD00124.29, V1.0_SCAFFOLD00044.12, V1.0_SCAFFOLD00002.22, V1.0_SCAFFOLD00002.126

This is the pathway 3-phosphoinositide biosynthesis

Identifier: PWY-6352
Synonyms: phosphatidylinositol-3,4-bisphosphate biosynthesis; phosphatidylinositol 3-phosphate biosynthesis; phosphatidylinositol-3,4,5-triphosphate biosynthesis
Pathway class: Phospholipid Biosynthesis
Linked pathways: myo-inositol -> myo-inositol biosynthesis
Evidence in the reference record: computational

Summary (from the reference record of this pathway):
Phosphoinositides play a key role in signal transduction in the eukaryotic cell, transmitting signals from the cell surface to modulate intracellular processes. One well known phosphoinositide pathway produces the secondary messengers D-myo-inositol (1,4,5)-trisphosphate and diacylglycerol and is described in D-myo-inositol (1,4,5)-trisphosphate biosynthesis.

The 3-phosphoinositide pathway described here is another one of the major pathways of intracellular signal transduction. At the center of this pathway are the phosphatidylinositol 3-kinases (PI 3-kinases), enzymes that produce the monophosphate phosphatidylinositol 3-phosphate, the bisphosphate phosphatidylinositol 3,4-bisphosphate and the trisphosphate phosphatidylinositol 3,4,5-trisphosphate, all important compounds in signaling cascades that influences a wide variety of cellular functions.

The 3-phosphoinositide pathway has been implicated in growth factor-dependent mitogenesis, membrane ruffling and glucose uptake, cell proliferation, oncogenic transformation, cell survival, cell migration, and intracellular protein trafficking. [PMID 8086005]. Some of the products of the PI 3-kinases, namely phosphatidylinositol 3,4-bisphosphate and the trisphosphate phosphatidylinositol 3,4,5-trisphosphate, are almost absent in quiescent cells but are produced rapidly upon stimulation by a variety of factors, suggesting a likely function as second messengers. In addition, these compounds do not seem to be substrates for phospholipases C [PMID 2553693], and it has been proposed that they may act via the activation of certain protein kinases such as Akt/RAC/PKB and certain protein kinase C isoforms [PMID 8181054, 7798235].

The enzymes responsible for the generation of 3' phosphoinositides, phosphatidylinositol 3-kinases, have been assigned to three classes based on structural similarity, substrate specificity, and probable mechanism of activation [PMID 9247130].

Class I is composed of heterodimeric enzymes, each containing one catalytic subunit, encoded by PIK3CA, PIK3CB, PIK3CG or PIK3CD, and one regulatory subunit, encoded by PIK3R1, PIK3R2, PIK3R3, PIK3R5 or PIK3R6. Even though all class I enzymes can phosphorylate in vitro phosphatidylinositol, a 1-phosphatidyl-1D-myo-inositol 4-phosphate and a 1-phosphatidyl-1D-myo-inositol 4,5-bisphosphate, only the later is beleived to be the in vivo substrate (EC 2.7.1.153).

Class II enzymes are monomeric proteins that are distinguished by a carboxy-terminal C2 (CalB) Ca2+-binding domain [PMID 9632630], and are encoded by PIK3C2A, PIK3C2B and PIK3C2G. They accept several types of substrates, and are the only mammalian enzyme thought to catalyze EC 2.7.1.154.

Class III enzymes are heterodimeric, composed of a catalytic subunit (PIK3C3) and a regulatory subunit (PIK3R4). These enzymes, which are homologs of the yeast Vps34p protein, can only phosphorylate an L-1-phosphatidyl-inositol (EC 2.7.1.137).
